A KEGG organism pathway
Organism: Pseudoclavibacter triregionum (Prokaryotes > Bacteria > Actinomycetota > Pseudoclavibacter)
The steps and any description are KEGG's general ones. This genome's genes are matched to them by orthology.

## Reactions
- Dolichyl phosphate D-mannose + [Protein]-L-serine => (Man)1 (Ser/Thr)1. Dolichyl phosphate D-mannose + [Protein]-L-serine <=> Dolichyl phosphate + G13027 (R07620, EC 2.4.1.109). Catalysed by dolichyl-phosphate-mannose-protein mannosyltransferase: pmt (USB125703_01272).

The pathway described above: Mannose type O-glycan biosynthesis - Pseudoclavibacter triregionum
KEGG pathway psev00515
Class: Metabolism > Glycan biosynthesis and metabolism

Biosynthesis of mammalian O-mannosyl glycans is initiated by the transfer of mannose from mannose-P-Dol to serine or threonine residue, followed by extensions with N-acetylglucosamine (GlcNAc) and galactose (Gal) to generate core M1, M2 and M3 glycans. Core M1 and M2 glycans can then be further attached by fucose residues, sialic acid terminals and sulfatded glucuroinc acid terminals. Core M3 glycan is involved in the synthesis of alpha-dystroglycan, a heavily glycosylated protein found in muscle and brain tissues. Core M3 glycan contains a tandem repeat of ribitol 5-phosphate (Rbo5P) and -alpha3-GlcA-beta3-Xyl- repeating structures. Defects of genes encoding core glycans and modified core M3 glycans are associated with various congenital diseases, such as muscular dystrophies caused by reduced O-mannosylation of alpha-dystroglycan in skeletal muscles.
